Pathway: Glycerophospholipid metabolism - Candidatus Southlakia epibionticum
KEGG pathway sepb00564
Organism: Candidatus Southlakia epibionticum (Prokaryotes > Bacteria > Bacteria incertae sedis > Southlakia)
The steps and any description are KEGG's general ones. This genome's genes are matched to them by orthology.
Only part of this genome's gene assignments is listed here.
Class: Metabolism > Lipid metabolism

Reactions:
sn-Glycero-3-phosphocholine => sn-Glycerol 3-phosphate + Choline. sn-Glycero-3-phosphocholine + H2O <=> Choline + sn-Glycerol 3-phosphate (R01030, EC 3.1.4.46). Catalysed by glycerophosphoryl diester phosphodiesterase: SEML1_0558.
sn-Glycero-3-phosphoethanolamine => Ethanolamine + sn-Glycerol 3-phosphate. sn-Glycero-3-phosphoethanolamine + H2O <=> Ethanolamine + sn-Glycerol 3-phosphate (R01470, EC 3.1.4.46). Catalysed by glycerophosphoryl diester phosphodiesterase: SEML1_0558.
CDP-diacylglycerol + Phosphatidylglycerol => Cardiolipin. Phosphatidylglycerol + CDP-diacylglycerol <=> Cardiolipin + CMP (R02030, EC 2.7.8.41). Catalysed by cardiolipin synthase (CMP-forming): SEML1_0297.
